Tetrahydrofolate biosynthesis in Campylobacter geochelonis

Class: Cofactor biosynthesis. Proteins placed by automatic annotation (unreviewed entries).

Other members. Genes: folC (ERS672216_00714, A0A128EDT5), folK (ERS672216_01482, A0A128EJ61)
